# RNA degradation - Legionella clemsonensis
KEGG pathway lcd03018
Organism: Legionella clemsonensis (Prokaryotes > Bacteria > other Gammaproteobacteria > Legionella)
The steps and any description are KEGG's general ones. This genome's genes are matched to them by orthology.
Class: Genetic Information Processing > Folding, sorting and degradation

Genes
  rppH (clem_14220): RNA pyrophosphohydrolase [K08311; EC 3.6.1.-]
  rne (clem_11275): Ribonuclease E [K08300; EC 3.1.26.12]
  eno (clem_02800): Enolase [K01689; EC 4.2.1.11]
  pnp (clem_01545): Polyribonucleotide nucleotidyltransferase [K00962; EC 2.7.7.8]
  rhlE (clem_04015): ATP-dependent RNA helicase RhlE [K11927; EC 5.6.2.7]
  rnr (clem_00550): Ribonuclease R [K12573; EC 3.1.13.1]
  deaD (clem_03650): ATP-dependent RNA helicase DeaD [K05592; EC 5.6.2.7]
  recQ (clem_08800): ATP-dependent DNA helicase RecQ [K03654; EC 5.6.2.4]
  clem_00355: hypothetical protein [K03628]
  dnaK (clem_11665): Chaperone protein DnaK [K04043]
  groL (clem_03850): 60 kDa chaperonin [K04077; EC 5.6.1.7]
  hfq (clem_14850): RNA-binding protein Hfq [K03666]
  ppk (clem_13625): Polyphosphate kinase [K00937; EC 2.7.4.1]
  pcnB (clem_06475): Poly(A) polymerase I precursor [K00970; EC 2.7.7.19]
